One subsystem of EMBL GEMs Lactobacillus paracollinoides TMW 1 1994, a genome-scale metabolic model of Lactobacillus paracollinoides TMW 1 1994: 9 reactions and 3 genes.
The model file names no subsystems; reactions are grouped by the subsystem or pathway that their identifiers have in BiGG, VMH, KEGG or MetaCyc, so a group may be only a fragment of its pathway.

- D-Alanyl-D-alanine + H2O => 2 D-Alanine in the cytosol. D-alanine-D-alanine dipeptidase (EC 3.4.13.22), encoded by WP_054709497.1 or WP_065912674.1.
- Two linked disacharide tripeptide murein units (uncrosslinked, middle of chain) => 2 N-Acetyl-D-glucosamine(anhydrous)N-Acetylmuramyl-tripeptide in the periplasm. Murein lytic transglycosylase (murein3p3p) (periplasm), no gene assigned.
- N-Acetyl-D-glucosamine(anhydrous)N-Acetylmuramyl-tripeptide + H2O => L-alanine-D-glutamate-meso-2,6-diaminoheptanedioate + N-Acetyl-D-glucosamine(anhydrous)N-Acetylmuramic acid in the periplasm. N-Acetyl-D-glucosamine(anhydrous)N-Acetylmuramyl-tripeptide amidase (periplasm), no gene assigned.
- N-Acetyl-D-glucosamine(anhydrous)N-Acetylmuramyl-tripeptide [periplasm] + H+ [periplasm] => N-Acetyl-D-glucosamine(anhydrous)N-Acetylmuramyl-tripeptide [cytosol] + H+ [cytosol]. GlcNAc-anhMurNAc tripeptide transport in via proton symport (periplasm), no gene assigned.
- N-Acetyl-D-glucosamine(anhydrous)N-Acetylmuramyl-tripeptide + H2O => N-Acetyl-D-glucosamine + 1,6-anhydrous-N-Acetylmuramyl-tripeptide in the cytosol. N-Acetyl-D-glucosamine(anhydrous)N-Acetylmuramyl-tripeptide beta -1,4-N-acetylglucosaminidase, encoded by WP_056986984.1.
- N-Acetyl-D-glucosamine + ATP => N-Acetyl-D-glucosamine 6-phosphate + ADP + H+ in the cytosol. N-acetylglucosamine kinase (EC 2.7.1.59), no gene assigned.
- 1,6-anhydrous-N-Acetylmuramyl-tripeptide + H2O => L-alanine-D-glutamate-meso-2,6-diaminoheptanedioate + 1,6-anhydrous-N-Acetylmuramate in the cytosol. Anhydrous-N-Acetylmuramyl-tripeptide amidase, no gene assigned.
- L-alanine-D-glutamate-meso-2,6-diaminoheptanedioate + ATP + UDP-N-acetylmuramate => ADP + H+ + Phosphate + UDP-N-acetylmuramoyl-L-alanyl-D-gamma-glutamyl-meso-2,6-diaminopimelate in the cytosol. UDP-N-acetylmuramate:L-alanyl-gamma-D-glutamyl-meso-diaminopimelate ligase, no gene assigned.
- 1,6-anhydrous-N-Acetylmuramate + ATP + H2O => N-acetylmuramate 6-phosphate + ADP + H+ in the cytosol. 1,6-anhydrous-N-Acetylmuramate kinase, no gene assigned.

Genes: WP_056986984.1, WP_054709497.1, WP_065912674.1

Subsystem: Murein Recycling